Photodynamic therapy-induced HIF-1 survival signaling
Organism: Sus scrofa. WikiPathways WP3614.
This pathway was inferred from Homo sapiens pathway WP3614.gpml (WP3614_r137133) with a 85.0% conversion rate.
Classified as: cancer; altered regulatory pathway

Photodynamic therapy may induce a hypoxic survival response mediated by HIF-1.


Proteins on this pathway have targeted assays available via the CPTAC Assay Portal.

How the pathway is wired:
- ROS / Hypoxia -| EGLN1
- ROS / Hypoxia -| HIF1AN
- EGLN1 -| HIF1A
- HIF1A -> (ARNT, HIF1A)
- (ARNT, HIF1A) -> Glycolysis (PFKL, SLC16A1 (LOC100156854), LDHA, PDHA1, PKM2, PGK1, SLC2A1, HK1, SLC2A3)
- (ARNT, HIF1A) -> Proliferation (IGFBP1, IGFBP2, VEGFA, TGFA, TGFB3, IGFBP3)
- (ARNT, HIF1A) -> Survival (BIRC5, PTGS2, BCL2A1, MCL1, BCL2L1)
- (ARNT, HIF1A) -> Angiogenesis (SERPINE1, EDN1, NOS2, PTGS2, ANGPT1, VEGFA, TGFB3, TGFA, EPO, ANGPT2)
- (ARNT, HIF1A) -> Apoptosis (BNIP3, BNIP3L, BID, PMAIP1, TP53, BAX, BAK1)
- HIF1AN -| HIF1A

Members (36): ARNT, PFKL, LOC100156854, LDHA, PDHA1, HIF1AN, PGK1, SLC2A1, EGLN1, HK1, SLC2A3, HIF1A, SERPINE1, EDN1, NOS2, PTGS2, ANGPT1, VEGFA, IGFBP1, IGFBP2, TGFA, TGFB3, IGFBP3, EPO, ANGPT2, BIRC5, BCL2A1, MCL1, BCL2L1, BNIP3, BNIP3L, BID, PMAIP1, TP53, BAX, BAK1

Diagram labels: Gene transcription
References:
- Weijer R et al. (2015) Low-power photodynamic therapy induces survival signaling in perihilar cholangiocarcinoma cells. BMC Cancer. PMID 26705830
- Broekgaarden M et al. (2015) Tumor cell survival pathways activated by photodynamic therapy: a molecular basis for pharmacological inhibition strategies. Cancer Metastasis Rev. PMID 26516076